L-tryptophan biosynthesis in Tateyamaria omphalii

Class: Amino-acid biosynthesis. Proteins placed by automatic annotation (unreviewed entries).

Sub-pathway: L-tryptophan from chorismate
Step 1 of 5: anthranilate synthase (EC 4.1.3.27). Genes: trpE (BWR18_08285, A0A1P8MUR9)
  chorismate + L-glutamine = anthranilate + pyruvate + L-glutamate + H(+) [RHEA:21732]
Step 2 of 5: anthranilate phosphoribosyltransferase (EC 2.4.2.18). Genes: trpD (BWR18_08300, A0A1P8MUL1)
  N-(5-phospho-beta-D-ribosyl)anthranilate + diphosphate = 5-phospho-alpha-D-ribose 1-diphosphate + anthranilate [RHEA:11768]
Step 3 of 5: phosphoribosylanthranilate isomerase (EC 5.3.1.24). Genes: trpF (BWR18_03505, A0A1P8MS72)
  N-(5-phospho-beta-D-ribosyl)anthranilate = 1-(2-carboxyphenylamino)-1-deoxy-D-ribulose 5-phosphate [RHEA:21540]
Step 4 of 5: indole-3-glycerol-phosphate synthase (EC 4.1.1.48). Genes: trpC (BWR18_08305, A0A1P8MUK5)
  1-(2-carboxyphenylamino)-1-deoxy-D-ribulose 5-phosphate + H(+) = (1S,2R)-1-C-(indol-3-yl)glycerol 3-phosphate + CO2 + H2O [RHEA:23476]
Step 5 of 5: tryptophan synthase (EC 4.2.1.20). Genes: trpA (BWR18_03600, A0A1P8MS53), trpB (BWR18_03515, A0A1P8MS58)
  (1S,2R)-1-C-(indol-3-yl)glycerol 3-phosphate + L-serine = D-glyceraldehyde 3-phosphate + L-tryptophan + H2O [RHEA:10532]
